Cytoskeleton organisation > microfilament network > actin polymerisation > Arp2/3 actin polymerization initiation complex > component ArpC3
Arabidopsis thaliana, MapMan bin assignment (MapMan store resource 532)

Identifier: 20.2.2.1.5
Parent bin: Cytoskeleton organisation > microfilament network > actin polymerisation > Arp2/3 actin polymerization initiation complex

Genes assigned to this bin (1):
- ARPC3 (actin-related protein C3)
